Organism: Ruminococcus bovis. Proteins placed by automatic annotation (unreviewed entries).

Sub-pathway: 4-methyl-5-(2-phosphoethyl)-thiazole from 5-(2-hydroxyethyl)-4-methylthiazole
Step 1 of 1: hydroxyethylthiazole kinase (EC 2.7.1.50). Genes: thiM (E5Z56_08045, A0A4P8XYY7)
  5-(2-hydroxyethyl)-4-methylthiazole + ATP = 4-methyl-5-(2-phosphooxyethyl)-thiazole + ADP + H(+) [RHEA:24212]

Sub-pathway: thiamine phosphate from 4-amino-2-methyl-5-diphosphomethylpyrimidine and 4-methyl-5-(2-phosphoethyl)-thiazole
Step 1 of 1: thiamine phosphate synthase (EC 2.5.1.3). Genes: thiE (E5Z56_08050, A0A4P8XVZ4)
  2-[(2R,5Z)-2-carboxy-4-methylthiazol-5(2H)-ylidene]ethyl phosphate + 4-amino-2-methyl-5-(diphosphooxymethyl)pyrimidine + 2 H(+) = thiamine phosphate + CO2 + diphosphate [RHEA:47844]
  2-(2-carboxy-4-methylthiazol-5-yl)ethyl phosphate + 4-amino-2-methyl-5-(diphosphooxymethyl)pyrimidine + 2 H(+) = thiamine phosphate + CO2 + diphosphate [RHEA:47848]
  4-methyl-5-(2-phosphooxyethyl)-thiazole + 4-amino-2-methyl-5-(diphosphooxymethyl)pyrimidine + H(+) = thiamine phosphate + diphosphate [RHEA:22328]

Not placed at a step:
Member: tRNA uracil 4-sulfurtransferase (EC 2.8.1.4). Genes: thiI (E5Z56_06465, A0A4P8XVN7)
  [ThiI sulfur-carrier protein]-S-sulfanyl-L-cysteine + a uridine in tRNA + 2 reduced [2Fe-2S]-[ferredoxin] + ATP + H(+) = [ThiI sulfur-carrier protein]-L-cysteine + a 4-thiouridine in tRNA + 2 oxidized [2Fe-2S]-[ferredoxin] + AMP + diphosphate [RHEA:24176]
  [ThiS sulfur-carrier protein]-C-terminal Gly-Gly-AMP + S-sulfanyl-L-cysteinyl-[cysteine desulfurase] + AH2 = [ThiS sulfur-carrier protein]-C-terminal-Gly-aminoethanethioate + L-cysteinyl-[cysteine desulfurase] + A + AMP + 2 H(+) [RHEA:43340]
Member: thiazole synthase (EC 2.8.1.10). Genes: thiG (E5Z56_11425, A0A4P8XXX1)
  [ThiS sulfur-carrier protein]-C-terminal-Gly-aminoethanethioate + 2-iminoacetate + 1-deoxy-D-xylulose 5-phosphate = [ThiS sulfur-carrier protein]-C-terminal Gly-Gly + 2-[(2R,5Z)-2-carboxy-4-methylthiazol-5(2H)-ylidene]ethyl phosphate + 2 H2O + H(+) [RHEA:26297]

Pathway: thiamine diphosphate biosynthesis (cofactor biosynthesis) in Ruminococcus bovis.
